Ryr2
Organism: Rattus norvegicus (translated from human by orthology)
Modification: phosphorylation
Evidence: text mining, prediction, high-throughput screens or automatic expansion of pathway diagrams; not curated as such by hand; the effect may be indirect
Protein name: Ryanodine receptor 2

Proteins and sites reported downstream:
1. Ryr2: Ser2798 [REACH; PMID 32507058]; Ser2804 [REACH; PMID 26695843, 32885578]; Ser2810 [REACH; PMID 32507058]; Ser2814 [REACH; PMID 26695843, 32885578]